MapMan bin: Cellular respiration > tricarboxylic acid cycle > succinate dehydrogenase complex > components > component SDH6
Species: Lonicera japonica
Database: MapMan bin assignment (PLAZA 5.0)
Identifier: 2.3.6.1.6
Parent bin: Cellular respiration > tricarboxylic acid cycle > succinate dehydrogenase complex > components

Genes assigned to this bin (1):
- Lj2E351T1
